Purine Degradation (SMP0451625)

Organism: Escherichia coli (strain SE11)
Category: Metabolite Pathway / Metabolic
Propagated by homology from SMP0001901

Description:
Pseudouridine is phosphorylated by interacting with atp and a psuK resulting in the release of an ADP, a hydrogen ion and a pseudouridine 5'-phosphate. The latter compound then reacts with water through a pseudouridine 5'-phosphate glycosidase resulting in the release of a uracil and D-ribofuranose 5-phosphate

Proteins:
Kinase

Genes in the diagram:
ECSE_2428, ECSE_0979, ECSE_1149, ECSE_4648

Compounds and other labels in the diagram:
Adenosine diphosphate; Adenosine triphosphate; D-ribofuranose 5-phosphate 	; Hydrogen Ion; Phosphate; Protein; Pseudouridine; Pseudouridine 5'-phosphate; Uracil; Uridine 5'-monophosphate; Water